Organism: Glycine max
Source: MapMan bin assignment (MapMan store resource 533)

Genes assigned to this bin (2):
- LOC100788948 (U4/U6 small nuclear ribonucleoprotein PRP4-like protein)
- LOC100800927 (U4/U6 small nuclear ribonucleoprotein PRP4-like protein)

MapMan bin: RNA processing > pre-RNA splicing > U2-type-intron-specific major spliceosome > U4/U6 small nuclear ribonucleoprotein particle (snRNP) > protein factor (PRPF4)
Identifier: 16.1.1.3.2
Parent bin: RNA processing > pre-RNA splicing > U2-type-intron-specific major spliceosome > U4/U6 small nuclear ribonucleoprotein particle (snRNP)
